UMP biosynthesis via de novo pathway in Roseospira visakhapatnamensis

Class: Pyrimidine metabolism. Proteins placed by automatic annotation (unreviewed entries).

Sub-pathway: (S)-dihydroorotate from bicarbonate
Step 1 of 3: carbamoyl-phosphate synthase (glutamine-hydrolyzing) (EC 6.3.5.5); glutaminase (EC 3.5.1.2). Genes: carA (GGD89_000592, A0A7W6W912)
  hydrogencarbonate + L-glutamine + 2 ATP + H2O = carbamoyl phosphate + L-glutamate + 2 ADP + phosphate + 2 H(+) [RHEA:18633]
  L-glutamine + H2O = L-glutamate + NH4(+) [RHEA:15889]
Step 1 of 3: carbamoyl-phosphate synthase (glutamine-hydrolyzing) (EC 6.3.5.5); carbamoyl-phosphate synthase (ammonia) (EC 6.3.4.16). Genes: carB (GGD89_002905, A0A7W6REV4)
  hydrogencarbonate + L-glutamine + 2 ATP + H2O = carbamoyl phosphate + L-glutamate + 2 ADP + phosphate + 2 H(+) [RHEA:18633]
  hydrogencarbonate + NH4(+) + 2 ATP = carbamoyl phosphate + 2 ADP + phosphate + 2 H(+) [RHEA:18029]
Step 2 of 3: aspartate carbamoyltransferase (EC 2.1.3.2). Genes: pyrB (GGD89_001865, A0A7W6RDW7)
  carbamoyl phosphate + L-aspartate = N-carbamoyl-L-aspartate + phosphate + H(+) [RHEA:20013]
Step 3 of 3: dihydroorotase (EC 3.5.2.3). Genes: pyrC (GGD89_001866, A0A7W6RDB9)
  (S)-dihydroorotate + H2O = N-carbamoyl-L-aspartate + H(+) [RHEA:24296]

Sub-pathway: orotate from (S)-dihydroorotate (quinone route)
Step 1 of 1: dihydroorotate dehydrogenase (quinone) (EC 1.3.5.2). Genes: GGD89_001273 (A0A7W6RCJ6)
  (S)-dihydroorotate + a quinone = orotate + a quinol [RHEA:30187]

Sub-pathway: UMP from orotate
Step 1 of 2: orotate phosphoribosyltransferase (EC 2.4.2.10). Genes: pyrE (GGD89_000052, A0A7W6R9K3)
  orotidine 5'-phosphate + diphosphate = orotate + 5-phospho-alpha-D-ribose 1-diphosphate [RHEA:10380]
Step 2 of 2: orotidine-5'-phosphate decarboxylase (EC 4.1.1.23). Genes: pyrF (GGD89_002464, A0A7W6RE68)
  orotidine 5'-phosphate + H(+) = UMP + CO2 [RHEA:11596]

Not placed at a step:
Other members. Genes: GGD89_001378 (A0A7W6RCZ8)
